# Nucleotide metabolism > purines > catabolism > allantoinase

Organism: Micromonas commoda
Source: MapMan bin assignment (PLAZA 5.0)

Genes assigned to this bin (1):
- MCO09G610

Identifier: 6.1.5.7
Parent bin: Nucleotide metabolism > purines > catabolism
